Cell division > DNA replication > preinitiation > origin recognition complex > component ORC4
Cucumis sativus, MapMan bin assignment (MapMan store resource 536)

Identifier: 13.1.1.1.4
Parent bin: Cell division > DNA replication > preinitiation > origin recognition complex

Genes assigned to this bin (1):
- csav3_5g010590
